Organism: Aegilops tauschii
Source: MapMan bin assignment (PLAZA 5.0)

Genes assigned to this bin (1):
- AET6Gv20542200

MapMan bin: Cell cycle organisation > mitosis and meiosis > meiotic recombination > DNA strand exchange > RAD51c-XRCC3 accessory DSB repair heterodimer > component XRCC3
Identifier: 13.3.5.4.3.2
Parent bin: Cell cycle organisation > mitosis and meiosis > meiotic recombination > DNA strand exchange > RAD51c-XRCC3 accessory DSB repair heterodimer
